A KEGG organism pathway
Organism: Citrobacter pasteurii (Prokaryotes > Bacteria > Enterobacteria > Citrobacter)
Projected from a reference pathway through KEGG orthologs, so not all of it need apply to this organism.

Reaction sequence 1:
1) D-Glucuronate <=> D-Fructuronate (R01482, EC 5.3.1.12). Catalysed by glucuronate isomerase: CUC49_16085.
2) D-Fructuronate <=> D-Mannonate. D-Mannonate + NAD+ <=> D-Fructuronate + NADH + H+ (R02454, EC 1.1.1.57). Catalysed by fructuronate reductase: CUC49_07630, CUC49_18055, CUC49_22485.
3) D-Mannonate <=> 2-Dehydro-3-deoxy-D-gluconate. D-Mannonate <=> 2-Dehydro-3-deoxy-D-gluconate + H2O (R05606, EC 4.2.1.8). Catalysed by mannonate dehydratase: uxuA (CUC49_11400), uxuA (CUC49_18050), uxuA (CUC49_22480); mannonate dehydratase: CUC49_07615.
4) 2-Dehydro-3-deoxy-D-gluconate <=> 2-Dehydro-3-deoxy-6-phospho-D-gluconate. ATP + 2-Dehydro-3-deoxy-D-gluconate <=> ADP + 2-Dehydro-3-deoxy-6-phospho-D-gluconate (R01541, EC 2.7.1.45). Catalysed by 2-dehydro-3-deoxygluconokinase: CUC49_18180, CUC49_18330.
5) 2-Dehydro-3-deoxy-6-phospho-D-gluconate <=> Pyruvate + D-Glyceraldehyde 3-phosphate. 2-Dehydro-3-deoxy-6-phospho-D-gluconate <=> D-Glyceraldehyde 3-phosphate + Pyruvate (R05605, EC 4.1.2.14). Catalysed by 2-dehydro-3-deoxyphosphogluconate aldolase / (4S)-4-hydroxy-2-oxoglutarate aldolase: CUC49_09775; 2-dehydro-3-deoxy-phosphogluconate aldolase: CUC49_18950.

Reaction sequence 2:
1) D-Galacturonate <=> D-Tagaturonate (R01983, EC 5.3.1.12). Catalysed by glucuronate isomerase: CUC49_16085.
2) D-Tagaturonate => D-Altronate. D-Altronate + NAD+ <=> D-Tagaturonate + NADH + H+ (R02555, EC 1.1.1.58). Catalysed by tagaturonate reductase: CUC49_07805, CUC49_22685.
3) D-Altronate => 2-Dehydro-3-deoxy-D-gluconate. D-Altronate <=> 2-Dehydro-3-deoxy-D-gluconate + H2O (R01540, EC 4.2.1.7). Catalysed by altronate hydrolase: CUC49_16080.
4) 2-Dehydro-3-deoxy-D-gluconate <=> 2-Dehydro-3-deoxy-6-phospho-D-gluconate. Reaction R01541 (CUC49_18180, CUC49_18330), as in step 4 of reaction sequence 1.
5) 2-Dehydro-3-deoxy-6-phospho-D-gluconate <=> Pyruvate + D-Glyceraldehyde 3-phosphate. Reaction R05605 (CUC49_09775, CUC49_18950), as in step 5 of reaction sequence 1.

Further reactions:
- UDP-glucose <=> UDP-glucuronate. UDP-glucose + H2O + 2 NAD+ <=> UDP-glucuronate + 2 NADH + 2 H+ (R00286, EC 1.1.1.22). Catalysed by UDPglucose 6-dehydrogenase: CUC49_05220.
- Xylitol <=> D-Xylulose. Xylitol + NAD+ <=> D-Xylulose + NADH + H+ (R01896, EC 1.1.1.14). Catalysed by L-iditol 2-dehydrogenase: CUC49_06180.
- D-Xylulose <=> D-Xylulose 5-phosphate. ATP + D-Xylulose <=> ADP + D-Xylulose 5-phosphate (R01639, EC 2.7.1.17). Catalysed by xylulokinase: CUC49_18390.
- Pectin => Pectate. Pectin + n H2O <=> n Methanol + Pectate (R02362, EC 3.1.1.11). Catalysed by pectinesterase: CUC49_03625.
- D-Glucose 1-phosphate => UDP-glucose. UTP + D-Glucose 1-phosphate <=> Diphosphate + UDP-glucose (R00289, EC 2.7.7.9). Catalysed by UTP--glucose-1-phosphate uridylyltransferase: CUC49_05200, galU (CUC49_09040).
- L-Gulonate <=> D-Fructuronate. L-Gulonate + NAD+ <=> D-Fructuronate + NADH + H+ (R10848, EC 1.1.1.380). Catalysed by L-gulonate 5-dehydrogenase: CUC49_07620.
- 3-Dehydro-L-gulonate <=> (4R,5S)-4,5,6-Trihydroxy-2,3-dioxohexanoate. 3-Dehydro-L-gulonate + NAD+ <=> (4R,5S)-4,5,6-Trihydroxy-2,3-dioxohexanoate + NADH + H+ (R02637, EC 1.1.1.130). Catalysed by 3-dehydro-L-gulonate 2-dehydrogenase: CUC49_18435.
- 3-Dehydro-L-gulonate <=> (4R,5S)-4,5,6-Trihydroxy-2,3-dioxohexanoate. 3-Dehydro-L-gulonate + NADP+ <=> (4R,5S)-4,5,6-Trihydroxy-2,3-dioxohexanoate + NADPH + H+ (R02639, EC 1.1.1.130). Catalysed by 3-dehydro-L-gulonate 2-dehydrogenase: CUC49_18435.
- 3-Dehydro-L-gulonate => 3-Dehydro-L-gulonate 6-phosphate. 3-Dehydro-L-gulonate + ATP <=> 3-Dehydro-L-gulonate 6-phosphate + ADP (R07127, EC 2.7.1.53). Catalysed by L-xylulokinase: CUC49_18455.
- 3-Dehydro-L-gulonate 6-phosphate => L-Xylulose 5-phosphate. 3-Dehydro-L-gulonate 6-phosphate + H+ <=> L-Xylulose 5-phosphate + CO2 (R07125, EC 4.1.1.85). Catalysed by 3-dehydro-L-gulonate-6-phosphate decarboxylase: sgbH (CUC49_18460), ulaD (CUC49_21810).
- L-Xylulose <=> L-Xylulose 5-phosphate. ATP + L-Xylulose <=> ADP + L-Xylulose 5-phosphate (R01901, EC 2.7.1.53). Catalysed by L-xylulokinase: CUC49_18455.
- L-Xylulose <=> L-Xylulose 1-phosphate. ATP + L-Xylulose <=> ADP + L-Xylulose 1-phosphate (R01902, EC 2.7.1.5). Catalysed by rhamnulokinase: CUC49_20105.
- L-Xylulose 1-phosphate <=> Glycerone phosphate + Glycolaldehyde (R01785, EC 4.1.2.19). Catalysed by rhamnulose-1-phosphate aldolase: CUC49_20095.
- 2-Dehydro-3-deoxy-D-xylonate <=> Pyruvate. 2-Dehydro-3-deoxy-D-xylonate <=> Pyruvate + Glycolaldehyde (R01782, EC 4.1.2.28). Catalysed by 2-dehydro-3-deoxy-D-pentonate aldolase: CUC49_20145.
- D-Xylose <=> D-Xylulose (R01432, EC 5.3.1.5). Catalysed by xylose isomerase: xylA (CUC49_18395).
- D-Xylulose <=> D-Lyxose (R01898, EC 5.3.1.15). Catalysed by D-lyxose ketol-isomerase: CUC49_18830, CUC49_21175.
- 5-Dehydro-4-deoxy-D-glucuronate <=> (4S)-4,6-Dihydroxy-2,5-dioxohexanoate (R04383, EC 5.3.1.17). Catalysed by 4-deoxy-L-threo-5-hexosulose-uronate ketol-isomerase: CUC49_14690.
- 4-Deoxy-L-threo-hex-4-enopyranuronate <=> 5-Dehydro-4-deoxy-D-glucuronate (R13196, EC 4.2.99.25). Catalysed by unsaturated pyranuronate lyase: CUC49_14670.
- 2-Dehydro-3-deoxy-D-gluconate <=> (4S)-4,6-Dihydroxy-2,5-dioxohexanoate. 2-Dehydro-3-deoxy-D-gluconate + NAD+ <=> (4S)-4,6-Dihydroxy-2,5-dioxohexanoate + NADH + H+ (R01542, EC 1.1.1.127). Catalysed by 2-dehydro-3-deoxy-D-gluconate 5-dehydrogenase: kduD (CUC49_06410), kduD (CUC49_14685).
- D-Ribulose 5-phosphate <=> D-Xylulose 5-phosphate (R01529, EC 5.1.3.1). Catalysed by ribulose-phosphate 3-epimerase: CUC49_17470.
- D-Arabinose <=> D-Ribulose (R01577, EC 5.3.1.3). Catalysed by L-fucose/D-arabinose isomerase: fucI (CUC49_14455).
- D-Ribulose <=> D-Ribulose 5-phosphate. ATP + D-Ribulose <=> ADP + D-Ribulose 5-phosphate (R01526, EC 2.7.1.16, 2.7.1.47). Catalysed by L-ribulokinase: araB (CUC49_00315); D-ribulokinase: CUC49_13090, CUC49_14435.
- D-Ribulose => D-Ribulose 1-phosphate. ATP + D-Ribulose <=> ADP + D-Ribulose 1-phosphate (R12695, EC 2.7.1.51). Catalysed by L-fuculokinase: CUC49_14460.
- D-Ribulose 1-phosphate <=> Glycerone phosphate + Glycolaldehyde (R12696, EC 4.1.2.17). Catalysed by L-fuculose-phosphate aldolase: fucA (CUC49_14425).
- L-Arabinose <=> L-Ribulose (R01761, EC 5.3.1.4). Catalysed by L-arabinose isomerase: CUC49_00310.
- L-Ribulose <=> L-Ribulose 5-phosphate. ATP + L-Ribulose <=> ADP + L-Ribulose 5-phosphate (R02439, EC 2.7.1.16). Catalysed by L-ribulokinase: araB.
- L-Ribulose 5-phosphate <=> L-Xylulose 5-phosphate (R03244, EC 5.1.3.22). Catalysed by L-ribulose-5-phosphate 3-epimerase: CUC49_18465, CUC49_21815.
- L-Ribulose 5-phosphate <=> D-Xylulose 5-phosphate (R05850, EC 5.1.3.4). Catalysed by L-ribulose-5-phosphate 4-epimerase: araD (CUC49_00305), araD (CUC49_18470), araD (CUC49_21820).

The pathway described above: Pentose and glucuronate interconversions - Citrobacter pasteurii
KEGG pathway cpar00040
Class: Metabolism > Carbohydrate metabolism

Modules complete in this genome:
- Glucuronate degradation, glucuronate => pyruvate + glyceraldehyde-3P (M00061)
- Galacturonate degradation, bacteria, galacturonate => pyruvate + glyceraldehyde-3P (M00631)
